Gluconeogenesis in Mesoplasma syrphidae

Class: Carbohydrate biosynthesis. Proteins placed by automatic annotation (unreviewed entries).

Member: glucose-6-phosphate isomerase (EC 5.3.1.9). Genes: pgi (CXP39_01280, A0A2K9CCQ9)
  alpha-D-glucose 6-phosphate = beta-D-fructose 6-phosphate [RHEA:11816]
Member: triose-phosphate isomerase (EC 5.3.1.1). Genes: tpiA (CXP39_03125, A0A2K9C659)
  D-glyceraldehyde 3-phosphate = dihydroxyacetone phosphate [RHEA:18585]
